L-arginine biosynthesis in Halobacillus karajensis

Class: Amino-acid biosynthesis. Proteins placed by automatic annotation (unreviewed entries).

Sub-pathway: N(2)-acetyl-L-ornithine from L-glutamate
Step 1 of 4: amino-acid N-acetyltransferase (EC 2.3.1.1); glutamate N-acetyltransferase (EC 2.3.1.35). Genes: argJ (BN983_01515, A0A059NZ53)
  L-glutamate + acetyl-CoA = N-acetyl-L-glutamate + CoA + H(+) [RHEA:24292]
  N(2)-acetyl-L-ornithine + L-glutamate = N-acetyl-L-glutamate + L-ornithine [RHEA:15349]
Step 2 of 4: acetylglutamate kinase (EC 2.7.2.8). Genes: argB (BN983_01514, A0A059NYK5)
  N-acetyl-L-glutamate + ATP = N-acetyl-L-glutamyl 5-phosphate + ADP [RHEA:14629]
Step 3 of 4: N-acetyl-gamma-glutamyl-phosphate reductase (EC 1.2.1.38). Genes: argC (BN983_01516, A0A059NX61)
  N-acetyl-L-glutamate 5-semialdehyde + phosphate + NADP(+) = N-acetyl-L-glutamyl 5-phosphate + NADPH + H(+) [RHEA:21588]
Step 4 of 4: acetylornithine transaminase (EC 2.6.1.11). Genes: argD (BN983_01513, A0A059NX21)
  N(2)-acetyl-L-ornithine + 2-oxoglutarate = N-acetyl-L-glutamate 5-semialdehyde + L-glutamate [RHEA:18049]

Sub-pathway: carbamoyl phosphate from bicarbonate
Step 1 of 1: carbamoyl-phosphate synthase (glutamine-hydrolyzing) (EC 6.3.5.5). Genes: carA_1 (BN983_00482, A0A024P3S3), carA_2 (BN983_01512, A0A059NVF2)
  hydrogencarbonate + L-glutamine + 2 ATP + H2O = carbamoyl phosphate + L-glutamate + 2 ADP + phosphate + 2 H(+) [RHEA:18633]
  L-glutamine + H2O = L-glutamate + NH4(+) [RHEA:15889]
Step 1 of 1: carbamoyl-phosphate synthase (glutamine-hydrolyzing) (EC 6.3.5.5); carbamoyl-phosphate synthase (ammonia) (EC 6.3.4.16). Genes: carB_1 (BN983_00481, A0A024P2X4)
  hydrogencarbonate + L-glutamine + 2 ATP + H2O = carbamoyl phosphate + L-glutamate + 2 ADP + phosphate + 2 H(+) [RHEA:18633]
  hydrogencarbonate + NH4(+) + 2 ATP = carbamoyl phosphate + 2 ADP + phosphate + 2 H(+) [RHEA:18029]

Sub-pathway: L-arginine from L-ornithine and carbamoyl phosphate
Step 2 of 3: argininosuccinate synthase (EC 6.3.4.5). Genes: argG (BN983_02393, A0A024P660)
  L-citrulline + L-aspartate + ATP = 2-(N(omega)-L-arginino)succinate + AMP + diphosphate + H(+) [RHEA:10932]
Step 3 of 3: argininosuccinate lyase (EC 4.3.2.1). Genes: argH1 (BN983_02394, A0A024P718), argH (BN983_01130, A0A059NY39)
  2-(N(omega)-L-arginino)succinate = fumarate + L-arginine [RHEA:24020]

Not placed at a step:
Other members. Genes: argR (BN983_02565, A0A024P699)
